Ajuba
Organism: Rattus norvegicus (translated from human by orthology)
Evidence: text mining, prediction, high-throughput screens or automatic expansion of pathway diagrams; not curated as such by hand
Identifier: Q5U2Z2
Protein name: LIM domain-containing protein ajuba

Text-mined or predicted regulation:
Transcription factors without a cited paper, each regulates transcription of Ajuba: A0A8I5ZMQ8, Hnf4a [ENCODE-proximal, PAZAR, DoRothEA confidence D]; A6IXY6, A6K7B1, Atf3, Bhlhe40, Ep300, Esrra, Fosl2, Foxa1, Hsf1, Irf3, Jun, Jund, Maff, Myc, Nr3c1, Nrf1, Nrif1, Ppargc1a, Rad21, Rxra, Sin3a, Sp1, Srebf1, Srebf2, Taf1, Tcf12 [ENCODE-proximal]; Atf4, Cux1, Etv4, Hbp1, Hhex, Mbd3, Pax6, Sox13, Zhx2 [ReMap, DoRothEA confidence D]; Egr1, Esr1, Ets1, Tfap2c [PAZAR, DoRothEA confidence D]; Hnf4g [ENCODE-proximal, ReMap, DoRothEA confidence D]; Tead2 [JASPAR, ReMap, DoRothEA confidence C]